Organism: Cardamine hirsuta
Source: MapMan bin assignment (PLAZA 5.0)

Translocase component (1):
CARHR034280

Component MHF1 (1):
CARHR257290

Component MHF2 (1):
CARHR072340

MapMan bin: Cell cycle organisation > mitosis and meiosis > meiotic recombination > meiotic crossover > FANCM-MHF DNA remodeling complex
Identifier: 13.3.5.5.4
Parent bin: Cell cycle organisation > mitosis and meiosis > meiotic recombination > meiotic crossover
Child terms with annotated genes: Cell cycle organisation > mitosis and meiosis > meiotic recombination > meiotic crossover > FANCM-MHF DNA remodeling complex > DNA translocase component FANCM (1); Cell cycle organisation > mitosis and meiosis > meiotic recombination > meiotic crossover > FANCM-MHF DNA remodeling complex > component MHF1 (1); Cell cycle organisation > mitosis and meiosis > meiotic recombination > meiotic crossover > FANCM-MHF DNA remodeling complex > component MHF2 (1)
